AGORA2 Mycobacterium avium 104, a genome-scale metabolic model of Mycobacterium avium 104: subsystems with one or two reactions
Reactions are grouped by the subsystem they have in other AGORA2 strains.

Toluene degradation
1. (3S)-3-Hydroxyacyl-CoA:NAD+ oxidoreductase
   (Hydroxymethylphenyl)succinyl-CoA + Nicotinamide adenine dinucleotide <-> Benzoylsuccinyl-CoA + proton + Nicotinamide adenine dinucleotide - reduced  (cytoplasm)
   Genes: MAV_RS22485 or MAV_RS04695 or WP_009975102.1 or WP_009976795.1 or MAV_RS12885
2. 4-Carboxymethyl-4-methylbut-2-en-1,4-olide methylmutase
   4-Methylmuconolactone <-> 3-Methylmuconolactone  (cytoplasm)
   Genes: WP_011725965.1

Carbon fixation pathways in prokaryotes
1. 3-Hydroxypropionyl-CoA hydro-lyase irreversible
   3-hydroxypropanoyl-CoA(4-) -> Water + acryloyl-CoA(4-)  (cytoplasm)
   Genes: WP_003877873.1 or WP_011724357.1 or MAV_RS23785 or MAV_RS21770 or MAV_RS14090 or MAV_RS21585 or WP_011724944.1 or WP_031347693.1 or MAV_RS07585 or MAV_RS24405 or MAV_RS07610 or MAV_RS14070 or WP_011724236.1 or WP_011723995.1 or WP_033722663.1 or WP_003872949.1 or MAV_RS18880 or WP_011724046.1 or MAV_RS12415 or WP_009975786.1 or MAV_RS21595 or MAV_RS22670 or WP_011726449.1 or WP_003876362.1 or WP_003875736.1 or WP_011724238.1 or WP_009979124.1 or MAV_RS04145 or MAV_RS12395 or MAV_RS18710 or MAV_RS24400 or MAV_RS24395 or MAV_RS06160 or WP_011723933.1 or WP_011726354.1 or WP_009978049.1 or WP_011724429.1 or MAV_RS00720 or WP_003874231.1 or MAV_RS08860 or MAV_RS07575 or MAV_RS17110 or WP_011726447.1 or WP_009977095.1 or MAV_RS03235 or WP_009975158.1 or WP_033722495.1 or MAV_RS09030 or MAV_RS06130 or WP_003873545.1 or WP_011726195.1 or WP_011724920.1 or WP_011725549.1 or MAV_RS12200 or WP_003876433.1 or MAV_RS03105 or MAV_RS09300 or MAV_RS22550 or MAV_RS07570 or WP_024637113.1 or WP_011724877.1 or WP_003877431.1 or MAV_RS07565 or WP_011724387.1 or WP_009974502.1 or WP_009979156.1 or WP_049770300.1 or MAV_RS04935 or WP_009974786.1 or MAV_RS13065 or MAV_RS01190 or WP_009975462.1 or WP_009975795.1 or MAV_RS13515 or MAV_RS08030 or WP_011726448.1 or MAV_RS12455 or MAV_RS15795 or MAV_RS12615 or MAV_RS05075 or WP_011723815.1 or MAV_RS17670 or WP_003875706.1 or WP_009977560.1 or MAV_RS08710 or MAV_RS20810
2. 3-Hydroxypropionyl-CoA Synthatase
   3-hydroxypropanoyl-CoA(4-) + ADP + hydrogenphosphate <-> 3-hydroxypropionate + ATP + Coenzyme A  (cytoplasm)
   Genes: WP_023861802.1 or MAV_RS05730

Indole alkaloid biosynthesis
1. 17-O-acetylajmaline O-acetylhydrolase
   17-O-Acetylajmaline + Water <-> Acetate + Ajmaline + proton  (cytoplasm)
   Genes: MAV_RS06515
2. 17-O-acetylnorajmaline O-acetylhydrolase
   17-O-Acetylnorajmaline + Water <-> Acetate + proton + Norajmaline  (cytoplasm)
   Genes: MAV_RS06515

Transport
1. N(alpha)-Benzyloxycarbonyl-L-leucine transport via proton symport
   N(alpha)-Benzyloxycarbonyl-L-leucine [extracellular] + proton [extracellular] <-> N(alpha)-Benzyloxycarbonyl-L-leucine [cytoplasm] + proton [cytoplasm]
2. Toluene transport via proton symport
   proton [extracellular] + Toluene [extracellular] <-> proton [cytoplasm] + Toluene [cytoplasm]

Atrazine degradation
1. biuret amidohydrolase
   Biuret + Water <-> Allophanate + Ammonium  (cytoplasm)
   Genes: MAV_RS22705 or WP_019733586.1
2. Biuret amidohydrolase
   Biuret + Water + proton <-> Carbon dioxide + Ammonium + Urea  (cytoplasm)
   Genes: MAV_RS22705 or WP_019733586.1

C5-branched dibasic acid metabolism
1. (3S)-citryl-CoA oxaloacetate-lyase (acetyl-CoA-forming)
   (3S)-Citryl-CoA <-> Acetyl-CoA + proton + Oxaloacetate  (cytoplasm)
   Genes: WP_011725461.1 or MAV_RS03620

Nicotine degradation
1. 2,3-Dimethylmalate hydro-lyase
   2,3-Dimethylmalate <-> 2,3-Dimethylmaleate + Water  (cytoplasm)
   Genes: WP_011724919.1 or WP_011724428.1
2. 2,3-Dimethylmalate pyruvate-lyase
   2,3-Dimethylmalate <-> Propionate + Pyruvate  (cytoplasm)
   Genes: WP_023862203.1

Ascorbate and aldarate metabolism
1. galactarate dehydratase, EC 4.2.1.42
   D-Galactarate -> 5-Dehydro-4-deoxy-D-glucarate + Water  (cytoplasm)
   Genes: WP_003873450.1 or MAV_RS21130

tRNA Charging
1. glutamyl-tRNA reductase, EC 1.2.1.70
   L-Glutamyl-tRNA(Glu) + proton + Nicotinamide adenine dinucleotide phosphate - reduced -> L-Glutamate 1-semialdehyde + Nicotinamide adenine dinucleotide phosphate + tRNA (Glu)  (cytoplasm)
   Genes: WP_003879324.1 or MAV_RS22285
2. Glutamyl-tRNA synthetase, EC 6.1.1.17
   ATP + L-glutamate + tRNA (Glu) -> AMP + L-Glutamyl-tRNA(Glu) + Diphosphate  (cytoplasm)

Geraniol degradation
1. geranial:NAD+ oxidoreductase
   Water + Nicotinamide adenine dinucleotide + trans-Citral <-> Geranic acid + 2 proton + Nicotinamide adenine dinucleotide - reduced  (cytoplasm)
   Genes: WP_011723527.1 or MAV_RS01895
2. 3-hydroxy-5-methylhex-4-enoyl-CoA:NAD+ oxidoreductase
   3-Hydroxy-5-methylhex-4-enoyl-CoA + Nicotinamide adenine dinucleotide <-> 5-Methyl-3-oxo-4-hexenoyl-CoA + proton + Nicotinamide adenine dinucleotide - reduced  (cytoplasm)
   Genes: MAV_RS12885 or WP_009975102.1 or WP_009976795.1 or MAV_RS04695 or MAV_RS22485

Tetrahydrobiopterin metabolism
1. GTP Cyclohydrolase I, EC 3.5.4.16
   GTP + Water -> 7,8-dihydroneopterin 3-triphosphate(4-) + Formate + proton  (cytoplasm)
   Genes: MAV_RS02610
2. Tetrahydrobiopterin-4A-Carbinolamine Dehydratase
   4a-hydroxytetrahydrobiopterin -> 6,7-dihydrobiopterin + Water  (cytoplasm)
   Genes: MAV_RS06230

Arachidonic acid metabolism
1. Glutathione Peroxidase, EC 1.11.1.9
   5(S)-HPETE(1-) + 2 Reduced glutathione -> 5(S)-HETE + Oxidized glutathione + Water  (cytoplasm)
   Genes: MAV_RS19810 or WP_011725897.1

Biosynthesis of siderophore group nonribosomal peptides
1. isochorismatase, EC 3.3.2.1
   Water + Isochorismate -> 2,3-Dihydro-2,3-dihydroxybenzoate + Pyruvate  (cytoplasm)
   Genes: WP_009975981.1 or WP_009975807.1 or MAV_RS07670

Taurine and hypotaurine metabolism
1. 3-Sulfoalanine Carboxy-Lyase, EC 4.1.1.15, 4.1.1.29
   L-cysteate(1-) + proton -> Carbon dioxide + Taurine  (cytoplasm)
   Genes: MAV_RS09700
2. L-arginine:taurine amidinotransferase
   L-arginine + Taurine <-> Ornithine + Taurocyamine  (cytoplasm)
   Genes: MAV_RS15900 or WP_003876069.1

Histone phosphorylation
1. [Protein]-L-serine epimerase
   Protein serine <-> [Protein]-D-serine  (cytoplasm)
   Genes: WP_009975745.1 or MAV_RS07440
2. ATP:protein-L-histidine N(pi)-phosphotransferase
   ATP + Protein histidine -> ADP + proton + Protein N-pros-phosphohistidine  (cytoplasm)
   Genes: MAV_RS22870 or WP_011726229.1

Primary amine metabolism
1. N-Methyl-2-oxoglutaramate methylamidohydrolase
   Water + N-Methyl-2-oxoglutaramate <-> 2-Oxoglutarate + methylammonium  (cytoplasm)
   Genes: WP_044544348.1 or WP_023881574.1 or WP_023861401.1 or WP_011726058.1 or WP_023861929.1

O-glycan degradation
1. Sialidase, Cytosol (Neu2)
   GT1b + Water -> N-acetylneuraminate + GD1b  (cytoplasm)
   Genes: WP_009979624.1 or MAV_RS23990

D-Arginine and D-ornithine metabolism
1. Ornithine racemase
   Ornithine <-> D-ornithinium(1+)  (cytoplasm)
   Genes: MAV_RS12885 or MAV_RS04695

Oxalate metabolism
1. Oxalate:CoA ligase (AMP-forming), EC 6.2.1.8
   ATP + Coenzyme A + proton + oxalate(2-) <-> AMP + oxalyl-CoA + Diphosphate  (cytoplasm)
   Genes: MAV_RS10520

Cyanoamino acid metabolism
1. (Z)-phenylacetaldehyde-oxime hydro-lyase
   (Z)-Phenylacetaldehyde oxime <-> Benzyl cyanide + Water  (cytoplasm)
   Genes: MAV_RS20970 or WP_033718388.1

Oxidative phosphorylation
1. Inorganic Diphosphatase, EC 3.6.1.1
   Water + Diphosphate -> proton + 2 hydrogenphosphate  (cytoplasm)
   Genes: MAV_RS02540 or WP_009974729.1

Carbon fixation in photosynthetic organisms
1. Sedoheptulose 1,7-bisphosphate 1-phosphohydrolase
   Water + Sedoheptulose 1,7-bisphosphate -> hydrogenphosphate + Sedoheptulose 7-phosphate  (cytoplasm)
   Genes: WP_009978460.1

Plant polysaccharide degradation
1. sucrose hydrolyzing enzyme, EC 3.2.1.26
   Water + Sucrose -> D-Fructose + D-glucose  (cytoplasm)
   Genes: WP_011726101.1 or MAV_RS21660

CoA catabolism
1. ATP:Pantothenate 4-Phosphotransferase, EC 2.7.1.33
   N-[(R)-pantothenoyl]-L-cysteinate + ATP <-> N-((R)-4-Phosphopantothenoyl)-L-cysteine + ADP + proton  (cytoplasm)
   Genes: MAV_RS05820